Minicystis-rosea (paromita98/RECONSTRUCTION-OF-GENOME-SCALE-METABOLIC-MODEL): linamarin degradation
Organism: Minicystis rosea
15 reactions and 1 gene.

- H2O + CELB -> 2 beta-D-Glucose in the cytosol. cellobiose glucohydrolase (EC 3.2.1.21), encoded by NZ_CP016211_1_3885869_3887206.
- H2O + CELB -> 2 D-Glucose in the cytosol. cellobiose glucohydrolase (EC 3.2.1.21), encoded by NZ_CP016211_1_3885869_3887206.
- H2O + alpha-Methyl-D-glucoside <-> D-Glucose + Methanol in the cytosol. beta-glucosidase (methyl-alpha-D-glucoside) (EC 3.2.1.21), encoded by NZ_CP016211_1_3885869_3887206.
- H2O + beta-Methylglucoside <-> D-Glucose + Methanol in the cytosol. beta-glucosidase (EC 3.2.1.21), encoded by NZ_CP016211_1_3885869_3887206.
- H2O + beta-D-Glucosyl-2-coumarinate -> D-Glucose + 2-Coumarinate in the cytosol. beta-D-Glucosyl-2-coumarinate glucohydrolase (EC 3.2.1.21), encoded by NZ_CP016211_1_3885869_3887206.
- H2O + D-Glucoside -> D-Glucose + ROH in the cytosol. D-Glucoside glucohydrolase (EC 3.2.1.21), encoded by NZ_CP016211_1_3885869_3887206.
- H2O + Cyanoglycoside -> D-Glucose + Cyanohydrin in the cytosol. Cyanoglycoside glucohydrolase (EC 3.2.1.21), encoded by NZ_CP016211_1_3885869_3887206.
- H2O + beta-Cellobiose -> 2 beta-D-Glucose in the cytosol. cellobiose glucohydrolase (EC 3.2.1.21), encoded by NZ_CP016211_1_3885869_3887206.
- H2O + alpha-Cellobiose -> 2 ALPHA-D-GLUCOSE in the cytosol. cellobiose glucohydrolase (EC 3.2.1.21), encoded by NZ_CP016211_1_3885869_3887206.
- H2O + Cyanoglycoside -> beta-D-Glucose + Cyanohydrin in the cytosol. Cyanoglycoside glucohydrolase (EC 3.2.1.21), encoded by NZ_CP016211_1_3885869_3887206.
- H2O + Cyanoglycoside -> Cyanohydrin + ALPHA-D-GLUCOSE in the cytosol. Cyanoglycoside glucohydrolase (EC 3.2.1.21), encoded by NZ_CP016211_1_3885869_3887206.
- H2O + beta-D-Glucosyl-2-coumarinate -> beta-D-Glucose + 2-Coumarinate in the cytosol. beta-D-Glucosyl-2-coumarinate glucohydrolase (EC 3.2.1.21), encoded by NZ_CP016211_1_3885869_3887206.
- H2O + beta-D-Glucosyl-2-coumarinate -> 2-Coumarinate + ALPHA-D-GLUCOSE in the cytosol. beta-D-Glucosyl-2-coumarinate glucohydrolase (EC 3.2.1.21), encoded by NZ_CP016211_1_3885869_3887206.
- H2O + Cellulose -> beta-D-Glucose in the cytosol. 1,4-beta-D-Glucan glucohydrolase (EC 3.2.1.21), encoded by NZ_CP016211_1_3885869_3887206.
- 499 H2O + Cellulose-e0 -> 500 D-Glucose in the extracellular space. Extracellular cellulose degradation (EC 3.2.1.21), encoded by NZ_CP016211_1_3885869_3887206.